5-phospho-alpha-D-ribose 1-diphosphate biosynthesis in Paenibacillus riograndensis

Class: Metabolic intermediate biosynthesis. Proteins placed by automatic annotation (unreviewed entries).

Sub-pathway: 5-phospho-alpha-D-ribose 1-diphosphate from D-ribose 5-phosphate (route I)
Step 1 of 1: ribose-phosphate diphosphokinase (EC 2.7.6.1). Genes: prs (AMQ84_08510, A0A132U610), prs (AMQ84_03185, A0A132UA54)
  D-ribose 5-phosphate + ATP = 5-phospho-alpha-D-ribose 1-diphosphate + AMP + H(+) [RHEA:15609]

Not placed at a step:
Member: phosphopentomutase (EC 5.4.2.7). Genes: deoB (AMQ84_18770, A0A132TU80)
  alpha-D-ribose 1-phosphate = D-ribose 5-phosphate [RHEA:18793]
  2-deoxy-alpha-D-ribose 1-phosphate = 2-deoxy-D-ribose 5-phosphate [RHEA:27658]
